Entner-Doudoroff pathway in Pseudidiomarina aestuarii

Class: Carbohydrate metabolism. Proteins placed by automatic annotation (unreviewed entries).

Member: phosphogluconate dehydratase (EC 4.2.1.12). Genes: edd (CWE22_01635, A0A7Z7ETC5)
  6-phospho-D-gluconate = 2-dehydro-3-deoxy-6-phospho-D-gluconate + H2O [RHEA:17277]
